Organism: Bacillus methanolicus PB1. Proteins placed by automatic annotation (unreviewed entries).

Sub-pathway: UMP from uracil
Step 1 of 1: uracil phosphoribosyltransferase (EC 2.4.2.9). Genes: upp (PB1_08102, I3E1D7)
  UMP + diphosphate = 5-phospho-alpha-D-ribose 1-diphosphate + uracil [RHEA:13017]

Sub-pathway: UMP from uridine
Step 1 of 1: uridine/cytidine kinase (EC 2.7.1.48). Genes: udk (PB1_15469, I3DXJ9)
  cytidine + ATP = CMP + ADP + H(+) [RHEA:24674]
  uridine + ATP = UMP + ADP + H(+) [RHEA:16825]

Pathway: UMP biosynthesis via salvage pathway (pyrimidine metabolism) in Bacillus methanolicus PB1.
